Pathway: Terpenoid backbone biosynthesis - Streptococcus milleri
KEGG pathway smie00900
Organism: Streptococcus milleri (Prokaryotes > Bacteria > Bacilli > Streptococcus)
Projected from a reference pathway through KEGG orthologs, so not all of it need apply to this organism.
Class: Metabolism > Metabolism of terpenoids and polyketides

[C10-C20 isoprenoid biosynthesis, bacteria (module M00364, complete in this genome)]
1) Dimethylallyl diphosphate + Isopentenyl diphosphate => Geranyl diphosphate. Dimethylallyl diphosphate + Isopentenyl diphosphate <=> Diphosphate + Geranyl diphosphate (R01658, EC 2.5.1.1). Catalysed by geranylgeranyl diphosphate synthase, type II: NCTC11169_01322.
2) Geranyl diphosphate + Isopentenyl diphosphate => trans,trans-Farnesyl diphosphate. Geranyl diphosphate + Isopentenyl diphosphate <=> Diphosphate + trans,trans-Farnesyl diphosphate (R02003, EC 2.5.1.10). Catalysed by geranylgeranyl diphosphate synthase, type II: NCTC11169_01322.
3) trans,trans-Farnesyl diphosphate + Isopentenyl diphosphate => Geranylgeranyl diphosphate. trans,trans-Farnesyl diphosphate + Isopentenyl diphosphate <=> Diphosphate + Geranylgeranyl diphosphate (R02061, EC 2.5.1.29). Catalysed by geranylgeranyl diphosphate synthase, type II: NCTC11169_01322.

[C5 isoprenoid biosynthesis, mevalonate pathway (module M00095, partly present)]
1) Acetyl-CoA <=> Acetoacetyl-CoA. 2 Acetyl-CoA <=> CoA + Acetoacetyl-CoA (R00238, EC 2.3.1.9). Catalysed by acetyl-CoA C-acetyltransferase: thlA (NCTC11169_00910).
2) Acetoacetyl-CoA + Acetyl-CoA => (S)-3-Hydroxy-3-methylglutaryl-CoA. (S)-3-Hydroxy-3-methylglutaryl-CoA + CoA <=> Acetyl-CoA + H2O + Acetoacetyl-CoA (R01978, EC 2.3.3.10). Catalysed by hydroxymethylglutaryl-CoA synthase: mvaS (NCTC11169_00166).
3) (S)-3-Hydroxy-3-methylglutaryl-CoA => (R)-Mevalonate. Reaction R02082. No gene is listed for this step.
4) (R)-Mevalonate => (R)-5-Phosphomevalonate. ATP + (R)-Mevalonate <=> ADP + (R)-5-Phosphomevalonate (R02245, EC 2.7.1.36). Catalysed by mevalonate kinase: mvk (NCTC11169_00161).
5) (R)-5-Phosphomevalonate => (R)-5-Diphosphomevalonate. ATP + (R)-5-Phosphomevalonate <=> ADP + (R)-5-Diphosphomevalonate (R03245, EC 2.7.4.2). Catalysed by phosphomevalonate kinase: NCTC11169_00163.
6) (R)-5-Diphosphomevalonate => Isopentenyl diphosphate. ATP + (R)-5-Diphosphomevalonate <=> ADP + Orthophosphate + Isopentenyl diphosphate + CO2 (R01121, EC 4.1.1.33). Catalysed by diphosphomevalonate decarboxylase: mvaD (NCTC11169_00162).
7) Isopentenyl diphosphate <=> Dimethylallyl diphosphate (R01123, EC 5.3.3.2). Catalysed by isopentenyl-diphosphate Delta-isomerase: fni (NCTC11169_00164).

[Further reactions]
- (S)-3-Hydroxy-3-methylglutaryl-CoA <=> (R)-Mevalonate. (R)-Mevalonate + CoA + 2 NAD+ <=> (S)-3-Hydroxy-3-methylglutaryl-CoA + 2 NADH + 2 H+ (R02081, EC 1.1.1.88). Catalysed by hydroxymethylglutaryl-CoA reductase: mvaA (NCTC11169_00165).
- trans,trans-Farnesyl diphosphate => di-trans,poly-cis-Undecaprenyl diphosphate. trans,trans-Farnesyl diphosphate + 8 Isopentenyl diphosphate <=> di-trans,poly-cis-Undecaprenyl diphosphate + 8 Diphosphate (R06447, EC 2.5.1.31). Catalysed by undecaprenyl diphosphate synthase: uppS (NCTC11169_00208).

[Modules complete in this genome]
- C10-C20 isoprenoid biosynthesis, bacteria (M00364)
